Protein biosynthesis > ribosome biogenesis > large ribosomal subunit (LSU) > LSU proteome > component RPL14
Pisum sativum, MapMan bin assignment (PLAZA 5.0)

Identifier: 17.1.2.1.15
Parent bin: Protein biosynthesis > ribosome biogenesis > large ribosomal subunit (LSU) > LSU proteome

Genes assigned to this bin (2):
- Psat6g117760
- Psat4g025000
